Organism: Chrysolophus pictus. Proteins placed by automatic annotation (unreviewed entries).

Other members. Genes: ENSCPIG00010010123.1 (A0A8C3LN43)

Pathway: tetrahydrobiopterin biosynthesis (cofactor biosynthesis) in Chrysolophus pictus.
